Organism: Vanilla planifolia
Source: MapMan bin assignment (PLAZA 5.0)

Genes assigned to this bin (1):
- HPP92_005719

MapMan bin: Cell cycle organisation > DNA replication > preinitiation > chromatin stabilizing factor (TSK)
Identifier: 13.2.1.7
Parent bin: Cell cycle organisation > DNA replication > preinitiation
